A KEGG organism pathway
Organism: Olivibacter sp. LS-1 (Prokaryotes > Bacteria > Bacteroidota > Olivibacter)
Projected from a reference pathway through KEGG orthologs, so not all of it need apply to this organism.

Reaction sequence 1 (genes listed for only part of it)
1) Sulfur-carrier protein => Adenylyl-[sulfur-carrier protein]. Reaction R07459. No gene is listed for this step.
2) Adenylyl-[sulfur-carrier protein] => Thiocarboxy-[sulfur-carrier protein]. Reaction R07461. No gene is listed for this step.
3) New starting compound: L-Tyrosine => Iminoglycine. L-Tyrosine + S-Adenosyl-L-methionine + Reduced acceptor <=> Iminoglycine + 4-Cresol + 5'-Deoxyadenosine + L-Methionine + Acceptor (R10246, EC 4.1.99.19). Catalysed by 2-iminoacetate synthase: thiH (FKG96_03860).
4) 1-Deoxy-D-xylulose 5-phosphate + Iminoglycine + Thiocarboxy-[sulfur-carrier protein] => 2-[(2R,5Z)-2-Carboxy-4-methylthiazol-5(2H)-ylidene]ethyl phosphate. 1-Deoxy-D-xylulose 5-phosphate + Iminoglycine + Thiocarboxy-[sulfur-carrier protein] <=> 2-[(2R,5Z)-2-Carboxy-4-methylthiazol-5(2H)-ylidene]ethyl phosphate + Sulfur-carrier protein + 2 H2O (R10247, EC 2.8.1.10). Catalysed by thiazole synthase: FKG96_03865.
5) 2-[(2R,5Z)-2-Carboxy-4-methylthiazol-5(2H)-ylidene]ethyl phosphate => 2-(2-Carboxy-4-methylthiazol-5-yl)ethyl phosphate. Reaction R09977. No gene is listed for this step.
6) New starting compound: Aminoimidazole ribotide => 4-Amino-2-methyl-5-(phosphooxymethyl)pyrimidine. Aminoimidazole ribotide + S-Adenosyl-L-methionine <=> 4-Amino-2-methyl-5-(phosphooxymethyl)pyrimidine + 5'-Deoxyadenosine + L-Methionine + Formate + CO (R03472, EC 4.1.99.17). Catalysed by phosphomethylpyrimidine synthase: thiC (FKG96_03880).
7) 4-Amino-2-methyl-5-(phosphooxymethyl)pyrimidine => 4-Amino-5-hydroxymethyl-2-methylpyrimidine diphosphate. ATP + 4-Amino-2-methyl-5-(phosphooxymethyl)pyrimidine <=> ADP + 4-Amino-5-hydroxymethyl-2-methylpyrimidine diphosphate (R04509, EC 2.7.4.7). Catalysed by hydroxymethylpyrimidine/phosphomethylpyrimidine kinase: thiD (FKG96_20430).
8) 4-Amino-5-hydroxymethyl-2-methylpyrimidine diphosphate + 2-(2-Carboxy-4-methylthiazol-5-yl)ethyl phosphate => Thiamin monophosphate. 4-Amino-5-hydroxymethyl-2-methylpyrimidine diphosphate + 2-(2-Carboxy-4-methylthiazol-5-yl)ethyl phosphate <=> Thiamin monophosphate + Diphosphate + CO2 (R10712, EC 2.5.1.3). Catalysed by thiamine-phosphate pyrophosphorylase: FKG96_03870, FKG96_03875.
9) Thiamin monophosphate => Thiamin diphosphate. ATP + Thiamin monophosphate <=> ADP + Thiamin diphosphate (R00617, EC 2.7.4.16). Catalysed by thiamine-monophosphate kinase: thiL (FKG96_03425).

Reaction sequence 2 (genes listed for only part of it)
1) 5-(2-Hydroxyethyl)-4-methylthiazole => 4-Methyl-5-(2-phosphooxyethyl)thiazole. Reaction R04448. No gene is listed for this step.
2) New starting compound: 4-Amino-5-hydroxymethyl-2-methylpyrimidine => 4-Amino-2-methyl-5-(phosphooxymethyl)pyrimidine. ATP + 4-Amino-5-hydroxymethyl-2-methylpyrimidine <=> ADP + 4-Amino-2-methyl-5-(phosphooxymethyl)pyrimidine (R03471, EC 2.7.1.49). Catalysed by hydroxymethylpyrimidine/phosphomethylpyrimidine kinase: thiD.
3) 4-Amino-2-methyl-5-(phosphooxymethyl)pyrimidine => 4-Amino-5-hydroxymethyl-2-methylpyrimidine diphosphate. Reaction R04509 (thiD), as in step 7 of reaction sequence 1.
4) 4-Amino-5-hydroxymethyl-2-methylpyrimidine diphosphate + 4-Methyl-5-(2-phosphooxyethyl)thiazole => Thiamin monophosphate. 4-Amino-5-hydroxymethyl-2-methylpyrimidine diphosphate + 4-Methyl-5-(2-phosphooxyethyl)thiazole <=> Diphosphate + Thiamin monophosphate (R03223, EC 2.5.1.3). Catalysed by thiamine-phosphate pyrophosphorylase: FKG96_03870, FKG96_03875.

Further reactions
Thiamin monophosphate => Thiamine. Thiamin monophosphate + H2O <=> Thiamine + Orthophosphate (R02135, EC 3.1.3.1, 3.1.3.100). Catalysed by alkaline phosphatase: FKG96_01820, FKG96_11895; ribosome biogenesis GTPase / thiamine phosphate phosphatase: rsgA (FKG96_04110), rsgA (FKG96_13845).
Thiamin diphosphate => Thiamin monophosphate. Thiamin diphosphate + H2O <=> Thiamin monophosphate + Orthophosphate (R00615, EC 3.6.1.-). Catalysed by ribosome biogenesis GTPase / thiamine phosphate phosphatase: rsgA.
Thiamin diphosphate => Thiamin triphosphate. Thiamin diphosphate + ADP <=> Thiamin triphosphate + AMP (R11319, EC 2.7.4.3). Catalysed by adenylate kinase: FKG96_24310.
D-Glyceraldehyde 3-phosphate + Pyruvate => 1-Deoxy-D-xylulose 5-phosphate. Pyruvate + D-Glyceraldehyde 3-phosphate <=> 1-Deoxy-D-xylulose 5-phosphate + CO2 (R05636, EC 2.2.1.7). Catalysed by 1-deoxy-D-xylulose-5-phosphate synthase: FKG96_02615, FKG96_07335.
[Enzyme]-cysteine + L-Cysteine => [Enzyme]-S-sulfanylcysteine. [Enzyme]-cysteine + L-Cysteine <=> [Enzyme]-S-sulfanylcysteine + L-Alanine (R07460, EC 2.8.1.7). Catalysed by cysteine desulfurase: FKG96_12900, FKG96_15940, FKG96_17125.

The pathway described above: Thiamine metabolism - Olivibacter sp. LS-1
KEGG pathway oli00730
Class: Metabolism > Metabolism of cofactors and vitamins
